Nucleotide excision repair - Fusobacterium hominis
KEGG pathway fho03420
Organism: Fusobacterium hominis (Prokaryotes > Bacteria > Fusobacteriota > Fusobacterium)
The steps and any description are KEGG's general ones. This genome's genes are matched to them by orthology.
Class: Genetic Information Processing > Replication and repair

## Genes
H9Q81_07660: DEAD/DEAH box helicase [K03723; EC 5.6.2.4]
uvrA (H9Q81_01845): excinuclease ABC subunit UvrA [K03701]
uvrB (H9Q81_04070): excinuclease ABC subunit UvrB [K03702]
uvrC (H9Q81_03975): excinuclease ABC subunit UvrC [K03703]
H9Q81_00830: UvrD-helicase domain-containing protein [K03657; EC 5.6.2.4]
H9Q81_04355: ATP-dependent helicase [K03657; EC 5.6.2.4]
ligA (H9Q81_00215): NAD-dependent DNA ligase LigA [K01972; EC 6.5.1.2]
